Organism: Malus domestica
Source: MapMan bin assignment (PLAZA 5.0)

Genes assigned to this bin (1):
- MD10G1098400

MapMan bin: DNA damage response > DNA repair polymerase activities > DNA polymerase (REV1)
Identifier: 14.2.5
Parent bin: DNA damage response > DNA repair polymerase activities
